# Glycosaminoglycan biosynthesis - heparan sulfate / heparin - Chionomys nivalis (European snow vole)
KEGG pathway cnl00534
Organism: Chionomys nivalis (European snow vole) (Eukaryotes > Animals > Mammals > Rodents)
Derived from the reference map by orthology, which does not show that the pathway is active here.
Only part of this genome's gene assignments is listed here.
Class: Metabolism > Glycan biosynthesis and metabolism

Heparan sulfate (HS) and heparin (Hep) are glycosaminoglycans with repeating disaccharide units that consist of alternating residues of alpha-D-glucosamine (GlcN) and uronic acid, the latter being either beta-D-glucuronic acid (GlcA) or alpha-L-iduronic acid (IdoA). In these sugar residues, sulfation modification may be performed at various positions. Structural studies show that Hep possesses a higher degree of sulfation than HS. The biosynthesis of HS/Hep occurs with the addition of the first GlcNAc residue by EXTL3 glycosyltransferase after completion of tetrasaccharide linkage region attached to serine residue of a core protein. The chain polymeraization is then catalyzed by EXT1 and EXT2 transferases. As the chain polymerizes, HS/Hep undergoes a series of modification reactions including N-deacetylation, N-sulfation, epimerization, and subsequently O-sulfation. As final products of biosynthesis, HS is present in the form of hepran sulfate proteoglycan (HSPG) whereas Hep exists as a sugar chain without a core protein. The proteoglycan families with HS, as well as CS (chondroitin sulfate), DS (dermatan sulfate), and KS (keratan sulfate), are composed of two main types depending on the subcellular locations: cell membrane and extracellular matrix. HS/Hep has been shown to bind to a variety of molecules, such as growth factors, chemokines, morphogens, and extracellular matrix components.

## Glycosaminoglycan biosynthesis, heparan sulfate backbone (module M00059, complete in this genome)
Step 1: (Gal)2 (GlcA)1 (Xyl)1 (Ser)1 => (Gal)2 (GlcA)1 (GlcNAc)1 (Xyl)1 (Ser)1. UDP-N-acetyl-D-glucosamine + G00157 <=> UDP + G00162 (R05930, EC 2.4.1.223). Catalysed by alpha-1,4-N-acetylglucosaminyltransferase EXTL2: Extl2 (130890209).
Step 2: (Gal)2 (GlcA)1 (GlcNAc)1 (Xyl)1 (Ser)1 => (Gal)2 (GlcA)2 (GlcNAc)1 (Xyl)1 (Ser)1. UDP-D-glucuronate + G00162 <=> UDP + G00163 (R05935, EC 2.4.1.225). Catalysed by glucuronyl/N-acetylglucosaminyl transferase EXT1: Ext1 (130889061); glucuronyl/N-acetylglucosaminyl transferase EXT2: Ext2 (130881395).
Step 3: (Gal)2 (GlcA)2 (GlcNAc)1 (Xyl)1 (Ser)1 => (Gal)2 (GlcA)2 (GlcNAc)2 (Xyl)1 (Ser)1. UDP-N-acetyl-D-glucosamine + G00163 <=> UDP + G00164 (R05936, EC 2.4.1.224). Catalysed by alpha-1,4-N-acetylglucosaminyltransferase EXTL1: Extl1 (130883885).

## Glycosaminoglycan biosynthesis, linkage tetrasaccharide (module M00057, partly present)
Step 1: [Protein]-L-serine => (Xyl)1 (Ser)1. UDP-D-xylose + [Protein]-L-serine <=> UDP + G00154 (R05925, EC 2.4.2.26). Catalysed by protein xylosyltransferase: Xylt2 (130878378), Xylt1 (130880370).
Step 2: (Xyl)1 (Ser)1 => (Gal)1 (Xyl)1 (Ser)1. UDP-D-galactose + G00154 <=> UDP + G00155 (R05926, EC 2.4.1.133). Catalysed by xylosylprotein 4-beta-galactosyltransferase: B4galt7 (130885938).
Step 3: (Gal)1 (Xyl)1 (Ser)1 => (Gal)2 (Xyl)1 (Ser)1. Reaction R05927.
Step 4: (Gal)2 (Xyl)1 (Ser)1 => (Gal)2 (GlcA)1 (Xyl)1 (Ser)1. Reaction R05928.

## Further reactions
  G00164 + UDP-D-glucuronate <=> G00165 + UDP (R10138, EC 2.4.1.225). Catalysed by glucuronyl/N-acetylglucosaminyl transferase EXT1: Ext1; glucuronyl/N-acetylglucosaminyl transferase EXT2: Ext2.
  G00165 + UDP-N-acetyl-D-glucosamine <=> G13062 + UDP (R10139, EC 2.4.1.224). Catalysed by glucuronyl/N-acetylglucosaminyl transferase EXT1: Ext1; glucuronyl/N-acetylglucosaminyl transferase EXT2: Ext2.

## Other genes on the map
  Glce (130873120): heparosan-N-sulfate-glucuronate 5-epimerase [K01793; EC 5.1.3.17]
  Ndst1 (130886573): heparan sulfate N-deacetylase/N-sulfotransferase NDST1 [K02576; EC 3.5.1.-, 2.8.2.8]
  Ndst2 (130885293): heparan sulfate N-deacetylase/N-sulfotransferase NDST2 [K02577; EC 3.5.1.-, 2.8.2.8]
  130889545: heparan sulfate N-deacetylase/N-sulfotransferase NDST3 [K02578; EC 3.5.1.-, 2.8.2.8]
  Ndst4 (130889511): heparan sulfate N-deacetylase/N-sulfotransferase NDST4 [K02579; EC 3.5.1.-, 2.8.2.8]
  Hs3st2 (130879487): [heparan sulfate]-glucosamine 3-sulfotransferase 2 [K07808; EC 2.8.2.29]

## Modules complete in this genome
  Glycosaminoglycan biosynthesis, heparan sulfate backbone (M00059)
